Vitamin B6 metabolism - Vibrio syngnathi
KEGG pathway vsy00750
Organism: Vibrio syngnathi (Prokaryotes > Bacteria > other Gammaproteobacteria > Vibrio)
Derived from the reference map by orthology, which does not show that the pathway is active here.
Class: Metabolism > Metabolism of cofactors and vitamins

Pyridoxal phosphate biosynthesis, erythrose-4P => pyridoxal-P (module M00124, complete in this genome):
Step 1: D-Erythrose 4-phosphate <=> 4-Phospho-D-erythronate. D-Erythrose 4-phosphate + NAD+ + H2O <=> 4-Phospho-D-erythronate + NADH + H+ (R01825, EC 1.2.1.72). Catalysed by D-erythrose 4-phosphate dehydrogenase: epd (K08M4_04600).
Step 2: 4-Phospho-D-erythronate <=> 2-Oxo-3-hydroxy-4-phosphobutanoate. 4-Phospho-D-erythronate + NAD+ <=> 2-Oxo-3-hydroxy-4-phosphobutanoate + NADH + H+ (R04210, EC 1.1.1.290). Catalysed by erythronate-4-phosphate dehydrogenase: pdxB (K08M4_09050).
Step 3: 2-Oxo-3-hydroxy-4-phosphobutanoate <=> O-Phospho-4-hydroxy-L-threonine. O-Phospho-4-hydroxy-L-threonine + 2-Oxoglutarate <=> 2-Oxo-3-hydroxy-4-phosphobutanoate + L-Glutamate (R05085, EC 2.6.1.52). Catalysed by phosphoserine aminotransferase: serC (K08M4_17230).
Step 4: O-Phospho-4-hydroxy-L-threonine => 2-Amino-3-oxo-4-phosphonooxybutyrate. O-Phospho-4-hydroxy-L-threonine + NAD+ <=> 2-Amino-3-oxo-4-phosphonooxybutyrate + NADH + H+ (R05681, EC 1.1.1.262). Catalysed by 4-hydroxythreonine-4-phosphate dehydrogenase: pdxA (K08M4_25950).
Step 5: 2-Amino-3-oxo-4-phosphonooxybutyrate => 3-Amino-2-oxopropyl phosphate. 2-Amino-3-oxo-4-phosphonooxybutyrate <=> 3-Amino-2-oxopropyl phosphate + CO2 (R07406, EC 1.1.1.262). Catalysed by 4-hydroxythreonine-4-phosphate dehydrogenase: pdxA.
Step 6: 3-Amino-2-oxopropyl phosphate => Pyridoxine phosphate. 3-Amino-2-oxopropyl phosphate + 1-Deoxy-D-xylulose 5-phosphate <=> Pyridoxine phosphate + Orthophosphate + 2 H2O (R05838, EC 2.6.99.2). Catalysed by pyridoxine 5-phosphate synthase: pdxJ (K08M4_04880).
Step 7: Pyridoxine phosphate => Pyridoxal phosphate. Pyridoxine phosphate + Oxygen <=> Hydrogen peroxide + Pyridoxal phosphate (R00278, EC 1.4.3.5). Catalysed by pyridoxamine 5'-phosphate oxidase: pdxH (K08M4_30210).

Further reactions:
  O-Phospho-4-hydroxy-L-threonine => 4-Hydroxy-L-threonine. O-Phospho-4-hydroxy-L-threonine + H2O <=> 4-Hydroxy-L-threonine + Orthophosphate (R05086, EC 4.2.3.1). Catalysed by threonine synthase: thrC (K08M4_24860).
  Pyridoxal => Pyridoxal phosphate. ATP + Pyridoxal <=> ADP + Pyridoxal phosphate (R00174, EC 2.7.1.35). Catalysed by pyridoxine kinase: pdxY (K08M4_37390).
  Pyridoxal phosphate => Pyridoxal. Pyridoxal phosphate + H2O <=> Pyridoxal + Orthophosphate (R00173, EC 3.1.3.74). Catalysed by pyridoxal phosphatase: ybhA_2 (K08M4_31270); sugar-phosphatase / pyridoxal phosphatase: yigL (K08M4_00930).
  Pyridoxine <=> Pyridoxal. Pyridoxine + Oxygen <=> Pyridoxal + Hydrogen peroxide (R01711, EC 1.4.3.5). Catalysed by pyridoxamine 5'-phosphate oxidase: pdxH.
  Pyridoxine => Pyridoxine phosphate. ATP + Pyridoxine <=> ADP + Pyridoxine phosphate (R01909, EC 2.7.1.35). Catalysed by pyridoxine kinase: pdxY.
  Pyridoxine phosphate => Pyridoxine. Pyridoxine + Orthophosphate <=> Pyridoxine phosphate + H2O (R01911, EC 3.1.3.74). Catalysed by sugar-phosphatase / pyridoxal phosphatase: yigL.
  Pyridoxamine phosphate => Pyridoxal phosphate. Pyridoxamine phosphate + H2O + Oxygen <=> Pyridoxal phosphate + Ammonia + Hydrogen peroxide (R00277, EC 1.4.3.5). Catalysed by pyridoxamine 5'-phosphate oxidase: pdxH.
  Pyridoxamine <=> Pyridoxal. Pyridoxamine + H2O + Oxygen <=> Pyridoxal + Ammonia + Hydrogen peroxide (R01710, EC 1.4.3.5). Catalysed by pyridoxamine 5'-phosphate oxidase: pdxH.
  Pyridoxamine => Pyridoxamine phosphate. ATP + Pyridoxamine <=> ADP + Pyridoxamine phosphate (R02493, EC 2.7.1.35). Catalysed by pyridoxine kinase: pdxY.

Compounds on the reference map, across all species:
Pyridoxal phosphate; L-Glutamine; D-Ribose 5-phosphate; D-Glyceraldehyde 3-phosphate; Succinate semialdehyde; Pyridoxal; Glycolaldehyde; D-Erythrose 4-phosphate; Pyridoxine; Pyridoxamine; Pyridoxine phosphate; Pyridoxamine phosphate; 4-Pyridoxate; 4-Pyridoxolactone; 2-(Acetamidomethylene)succinate; 3-Hydroxy-2-methylpyridine-5-carboxylate; 4-Phospho-D-erythronate; 2-(Hydroxymethyl)-4-oxobutanoate; 3-Hydroxy-2-methylpyridine-4,5-dicarboxylate; 2-(Hydroxymethyl)-3-(acetamidomethylene)succinate; 3-Hydroxy-4-hydroxymethyl-2-methylpyridine-5-carboxylate; 2-Methyl-3-hydroxy-5-formylpyridine-4-carboxylate; Isopyridoxal; 5-Pyridoxolactone; 2-Oxo-3-hydroxy-4-phosphobutanoate; O-Phospho-4-hydroxy-L-threonine; 4-Hydroxy-L-threonine; 2-Amino-3-oxo-4-phosphonooxybutyrate; 3-Amino-2-oxopropyl phosphate

Modules complete in this genome:
  Pyridoxal phosphate biosynthesis, erythrose-4P => pyridoxal-P (M00124)

Related pathways:
  Glycolysis / Gluconeogenesis; Pentose phosphate pathway; Glyoxylate and dicarboxylate metabolism; Butanoate metabolism; Thiamine metabolism
